Organism: Yersinia thracica. Proteins placed by automatic annotation (unreviewed entries).

Sub-pathway: L-glutamate 5-semialdehyde from L-glutamate
Step 1 of 2: glutamate 5-kinase (EC 2.7.2.11). Genes: proB (ERS008472_01189, A0A0T9NWQ3)
  L-glutamate + ATP = L-glutamyl 5-phosphate + ADP [RHEA:14877]
Step 2 of 2: glutamate-5-semialdehyde dehydrogenase (EC 1.2.1.41). Genes: proA (ERS008472_01190, A0A0T9NWQ5)
  L-glutamate 5-semialdehyde + phosphate + NADP(+) = L-glutamyl 5-phosphate + NADPH + H(+) [RHEA:19541]

Sub-pathway: L-proline from L-glutamate 5-semialdehyde
Step 1 of 1: pyrroline-5-carboxylate reductase (EC 1.5.1.2). Genes: proC (ERS008472_03522, A0A0T9QPA9)
  L-proline + NADP(+) = (S)-1-pyrroline-5-carboxylate + NADPH + 2 H(+) [RHEA:14109]
  L-proline + NAD(+) = (S)-1-pyrroline-5-carboxylate + NADH + 2 H(+) [RHEA:14105]

Pathway: L-proline biosynthesis (amino-acid biosynthesis) in Yersinia thracica.
